L-isoleucine biosynthesis in Zeimonas arvi

Class: Amino-acid biosynthesis. Proteins placed by automatic annotation (unreviewed entries).

Sub-pathway: 2-oxobutanoate from L-threonine
Step 1 of 1: threonine ammonia-lyase (EC 4.3.1.19). Genes: ilvA (FHP08_12140, A0A5C8NX00)
  L-threonine = 2-oxobutanoate + NH4(+) [RHEA:22108]

Sub-pathway: L-isoleucine from 2-oxobutanoate
Step 1 of 4: acetolactate synthase (EC 2.2.1.6). Genes: ilvN (FHP08_08125, A0A5C8NXR8), FHP08_08130 (A0A5C8NYG1)
  2 pyruvate + H(+) = (2S)-2-acetolactate + CO2 [RHEA:25249]
Step 2 of 4: ketol-acid reductoisomerase (NADP(+)) (EC 1.1.1.86); ketol-acid reductoisomerase [NAD(P)(+)] (EC 1.1.1.383). Genes: ilvC (FHP08_08120, A0A5C8NY94)
  (2R)-2,3-dihydroxy-3-methylbutanoate + NADP(+) = (2S)-2-acetolactate + NADPH + H(+) [RHEA:22068]
  (2R,3R)-2,3-dihydroxy-3-methylpentanoate + NADP(+) = (S)-2-ethyl-2-hydroxy-3-oxobutanoate + NADPH + H(+) [RHEA:13493]
Step 3 of 4: dihydroxy-acid dehydratase (EC 4.2.1.9). Genes: ilvD (FHP08_08930, A0A5C8NXZ6)
  (2R)-2,3-dihydroxy-3-methylbutanoate = 3-methyl-2-oxobutanoate + H2O [RHEA:24809]
  (2R,3R)-2,3-dihydroxy-3-methylpentanoate = (S)-3-methyl-2-oxopentanoate + H2O [RHEA:27694]
Step 4 of 4: branched-chain-amino-acid transaminase (EC 2.6.1.42). Genes: ilvE (FHP08_03490, A0A5C8P616)
  L-isoleucine + 2-oxoglutarate = (S)-3-methyl-2-oxopentanoate + L-glutamate [RHEA:24801]
  L-valine + 2-oxoglutarate = 3-methyl-2-oxobutanoate + L-glutamate [RHEA:24813]
  L-leucine + 2-oxoglutarate = 4-methyl-2-oxopentanoate + L-glutamate [RHEA:18321]
